PHAs Metabolism in Aestuariivita boseongensis BS B2
Subsystem of EMBL GEMs Aestuariivita boseongensis BS B2, a genome-scale metabolic model of Aestuariivita boseongensis BS B2. It holds 24 reactions and 3 genes.
The model file names no subsystems; reactions are grouped by the subsystem or pathway that their identifiers have in BiGG, VMH, KEGG or MetaCyc, so a group may be only a fragment of its pathway.

1. 3 Hydroxyacyl ACPCoA Transacylase (3HAACOAT100)
   (R)-3-Hydroxydecanoyl-[acyl-carrier protein] + CoA ⇌ Acyl carrier protein + (R)-Hydroxydecanoyl-CoA  (cytosol)

2. 3 Hydroxyacyl ACPCoA Transacylase (3HAACOAT120)
   (R)-3-Hydroxydodecanoyl-[acyl-carrier protein] + CoA ⇌ Acyl carrier protein + (R)-3-Hydroxydodecanoyl-CoA  (cytosol)

3. 3 Hydroxyacyl ACPCoA Transacylase (3HAACOAT140)
   (R)-3-Hydroxytetradecanoyl-[acyl-carrier protein] + CoA ⇌ Acyl carrier protein + (R)-3-hydroxytetradecanoyl-coa  (cytosol)

4. 3 Hydroxyacyl ACPCoA Transacylase (3HAACOAT60)
   (R)-3-Hydroxyhexanoyl-[acyl-carrier protein] + CoA ⇌ Acyl carrier protein + (R)-Hydroxyhexanoyl-CoA  (cytosol)

5. 3 Hydroxyacyl ACPCoA Transacylase (3HAACOAT80)
   (R)-3-Hydroxyoctanoyl-[acyl-carrier protein] + CoA ⇌ Acyl carrier protein + (R)-Hydroxyoctanoyl-CoA  (cytosol)

6. PHAPC80
   (R)-Hydroxyoctanoyl-CoA + Medium-chain length Polyhydroxyalkanoate growing. → CoA + C8:0-Medium-chain length Polyhydroxyalkanoate.  (cytosol)
   Genes: WP_050929770.1

7. DPHAPC80
   CoA + C8:0-Medium-chain length Polyhydroxyalkanoate. → (R)-Hydroxyoctanoyl-CoA + Medium-chain length Polyhydroxyalkanoate growing.  (cytosol)
   Genes: WP_050929787.1

8. 3R  3 Hydroxyacyl CoANADP oxidoreductase (RHACOAR80), EC 1.1.1.36
   3-Oxooctanoyl-CoA + H+ + NADPH ⇌ NADP+ + (R)-Hydroxyoctanoyl-CoA  (cytosol)
   Genes: WP_050929437.1

9. PHAPC100
   (R)-Hydroxydecanoyl-CoA + Medium-chain length Polyhydroxyalkanoate growing. → CoA + C10:0-Medium-chain length Polyhydroxyalkanoate.  (cytosol)
   Genes: WP_050929770.1

10. DPHAPC100
   CoA + C10:0-Medium-chain length Polyhydroxyalkanoate. → (R)-Hydroxydecanoyl-CoA + Medium-chain length Polyhydroxyalkanoate growing.  (cytosol)
   Genes: WP_050929787.1

11. 3R  3 Hydroxyacyl CoANADP oxidoreductase (RHACOAR100), EC 1.1.1.36
   3-Oxodecanoyl-CoA + H+ + NADPH ⇌ NADP+ + (R)-Hydroxydecanoyl-CoA  (cytosol)
   Genes: WP_050929437.1

12. PHAPC120
   (R)-3-Hydroxydodecanoyl-CoA + Medium-chain length Polyhydroxyalkanoate growing. → CoA + C12:0-Medium-chain length Polyhydroxyalkanoate.  (cytosol)
   Genes: WP_050929770.1

13. DPHAPC120
   CoA + C12:0-Medium-chain length Polyhydroxyalkanoate. → (R)-3-Hydroxydodecanoyl-CoA + Medium-chain length Polyhydroxyalkanoate growing.  (cytosol)
   Genes: WP_050929787.1

14. R  Hydroxyacyl CoANADP oxidoreductase (RHACOAR120)
   3-Oxododecanoyl-CoA + H+ + NADPH ⇌ NADP+ + (R)-3-Hydroxydodecanoyl-CoA  (cytosol)
   Genes: WP_050929437.1

15. PHAPC121
   (R)-Hydroxydodecanoyl-5-en-CoA + Medium-chain length Polyhydroxyalkanoate growing. → CoA + C12:1-Medium-chain length Polyhydroxyalkanoate.  (cytosol)
   Genes: WP_050929770.1

16. DPHAPC121
   CoA + C12:1-Medium-chain length Polyhydroxyalkanoate. → (R)-Hydroxydodecanoyl-5-en-CoA + Medium-chain length Polyhydroxyalkanoate growing.  (cytosol)
   Genes: WP_050929787.1

17. PHAPC140
   (R)-3-hydroxytetradecanoyl-coa + Medium-chain length Polyhydroxyalkanoate growing. → CoA + C14:0-Medium-chain length Polyhydroxyalkanoate.  (cytosol)
   Genes: WP_050929770.1

18. DPHAPC140
   CoA + C14:0-Medium-chain length Polyhydroxyalkanoate. → (R)-3-hydroxytetradecanoyl-coa + Medium-chain length Polyhydroxyalkanoate growing.  (cytosol)
   Genes: WP_050929787.1

19. 3R  3 Hydroxyacyl CoANADP oxidoreductase (RHACOAR140), EC 1.1.1.36
   3-Oxotetradecanoyl-CoA + H+ + NADPH ⇌ NADP+ + (R)-3-hydroxytetradecanoyl-coa  (cytosol)
   Genes: WP_050929437.1

20. PHAPC141
   (R)-3-hydroxy-cis-myristol-7-eoyl-CoA + Medium-chain length Polyhydroxyalkanoate growing. → CoA + C14:1-Medium-chain length Polyhydroxyalkanoate.  (cytosol)
   Genes: WP_050929770.1

21. DPHAPC141
   CoA + C14:1-Medium-chain length Polyhydroxyalkanoate. → (R)-3-hydroxy-cis-myristol-7-eoyl-CoA + Medium-chain length Polyhydroxyalkanoate growing.  (cytosol)
   Genes: WP_050929787.1

22. PHAPC60
   (R)-Hydroxyhexanoyl-CoA + Medium-chain length Polyhydroxyalkanoate growing. → CoA + C6:0-Medium-chain length Polyhydroxyalkanoate  (cytosol)
   Genes: WP_050929770.1

23. DPHAPC60
   CoA + C6:0-Medium-chain length Polyhydroxyalkanoate → (R)-Hydroxyhexanoyl-CoA + Medium-chain length Polyhydroxyalkanoate growing.  (cytosol)
   Genes: WP_050929787.1

24. 3R  3 Hydroxyacyl CoANADP oxidoreductase (RHACOAR60), EC 1.1.1.36
   3-Oxohexanoyl-CoA + H+ + NADPH ⇌ NADP+ + (R)-Hydroxyhexanoyl-CoA  (cytosol)
   Genes: WP_050929437.1

Genes: WP_050929787.1, WP_050929770.1, WP_050929437.1